4 hydroxyphenylacetate catabolism in Paenibacillus yonginensis DCY84
Subsystem of EMBL GEMs Paenibacillus yonginensis DCY84, a genome-scale metabolic model of Paenibacillus yonginensis DCY84. It holds 5 reactions and 1 gene.
The model file names no subsystems; reactions are grouped by the subsystem or pathway that their identifiers have in BiGG, VMH, KEGG or MetaCyc, so a group may be only a fragment of its pathway.

1. 4 hydroxyphenylacetate 3 monooxygenase FADH2 (4HOXPACMOF), EC 1.14.14.9
   FADH2 + O2 + 4-Hydroxyphenylacetate => FAD + H2O + 3-4-Dihydroxyphenylacetate  (cytosol)

2. 3 4 dihydroxyphenylacetate 2 3 dioxygenase (DHPDO), EC 1.13.11.15
   O2 + 3-4-Dihydroxyphenylacetate => H+ + 2-Hydroxy-5-carboxymethylmuconate-Semialdehyde  (cytosol)

3. 5 carboxy 2 oxohept 3 enedioate decarboxylation (OPTCCL)
   H+ + 5-Carboxy-2-oxohept-3-enedioate => CO2 + 2-Hydroxyhepta-2-4-dienedioate  (cytosol)
   Genes: WP_068695206.1

4. 2hh24dd hydratase (2HH24DDH)
   H2O + 2-Hydroxyhepta-2-4-dienedioate => 4-Hydroxy-2-ketopimelate  (cytosol)

5. 4h2kpi Lyase (4H2KPILY), EC 4.1.2.52
   4-Hydroxy-2-ketopimelate => Pyruvate + Succinic semialdehyde  (cytosol)